L-histidine biosynthesis in Oceanobacillus zhaokaii

Class: Amino-acid biosynthesis. Proteins placed by automatic annotation (unreviewed entries).

Sub-pathway: L-histidine from 5-phospho-alpha-D-ribose 1-diphosphate
Step 1 of 9: ATP phosphoribosyltransferase (EC 2.4.2.17). Genes: hisG (CUC15_02765, A0A345PD86)
  1-(5-phospho-beta-D-ribosyl)-ATP + diphosphate = 5-phospho-alpha-D-ribose 1-diphosphate + ATP [RHEA:18473]
Step 3 of 9: phosphoribosyl-AMP cyclohydrolase (EC 3.5.4.19); phosphoribosyl-ATP diphosphatase (EC 3.6.1.31). Genes: hisI (CUC15_02735, A0A345PD80)
  1-(5-phospho-beta-D-ribosyl)-5'-AMP + H2O = 1-(5-phospho-beta-D-ribosyl)-5-[(5-phospho-beta-D-ribosylamino)methylideneamino]imidazole-4-carboxamide [RHEA:20049]
  1-(5-phospho-beta-D-ribosyl)-ATP + H2O = 1-(5-phospho-beta-D-ribosyl)-5'-AMP + diphosphate + H(+) [RHEA:22828]
Step 4 of 9: 1-(5-phosphoribosyl)-5-[(5-phosphoribosylamino)methylideneamino]imidazole-4-carboxamide isomerase (EC 5.3.1.16). Genes: hisA (CUC15_02745, A0A345PD82)
  1-(5-phospho-beta-D-ribosyl)-5-[(5-phospho-beta-D-ribosylamino)methylideneamino]imidazole-4-carboxamide = 5-[(5-phospho-1-deoxy-D-ribulos-1-ylimino)methylamino]-1-(5-phospho-beta-D-ribosyl)imidazole-4-carboxamide [RHEA:15469]
Step 5 of 9: imidazole glycerol-phosphate synthase (EC 4.3.2.10). Genes: hisF (CUC15_02740, A0A345PD81)
  5-[(5-phospho-1-deoxy-D-ribulos-1-ylimino)methylamino]-1-(5-phospho-beta-D-ribosyl)imidazole-4-carboxamide + L-glutamine = D-erythro-1-(imidazol-4-yl)glycerol 3-phosphate + 5-amino-1-(5-phospho-beta-D-ribosyl)imidazole-4-carboxamide + L-glutamate + H(+) [RHEA:24793]
Step 5 of 9: imidazole glycerol-phosphate synthase (EC 4.3.2.10); glutaminase (EC 3.5.1.2). Genes: hisH (CUC15_02750, A0A345PD83)
  5-[(5-phospho-1-deoxy-D-ribulos-1-ylimino)methylamino]-1-(5-phospho-beta-D-ribosyl)imidazole-4-carboxamide + L-glutamine = D-erythro-1-(imidazol-4-yl)glycerol 3-phosphate + 5-amino-1-(5-phospho-beta-D-ribosyl)imidazole-4-carboxamide + L-glutamate + H(+) [RHEA:24793]
  L-glutamine + H2O = L-glutamate + NH4(+) [RHEA:15889]
Step 6 of 9: imidazoleglycerol-phosphate dehydratase (EC 4.2.1.19). Genes: hisB (CUC15_02755, A0A345PD84)
  D-erythro-1-(imidazol-4-yl)glycerol 3-phosphate = 3-(imidazol-4-yl)-2-oxopropyl phosphate + H2O [RHEA:11040]
Step 7 of 9: histidinol-phosphate transaminase (EC 2.6.1.9). Genes: hisC (CUC15_02260, A0A345PCZ1)
  L-histidinol phosphate + 2-oxoglutarate = 3-(imidazol-4-yl)-2-oxopropyl phosphate + L-glutamate [RHEA:23744]
Step 8 of 9: histidinol-phosphatase (EC 3.1.3.15). Genes: CUC15_02775 (A0A345PD88), CUC15_16235 (A0A345PK59), CUC15_16980 (A0A345PKJ4)
  L-histidinol phosphate + H2O = L-histidinol + phosphate [RHEA:14465]
Step 9 of 9: histidinol dehydrogenase (EC 1.1.1.23). Genes: hisD (CUC15_02760, A0A345PD85)
  L-histidinol + 2 NAD(+) + H2O = L-histidine + 2 NADH + 3 H(+) [RHEA:20641]

Not placed at a step:
Other members. Genes: hisZ (CUC15_02770, A0A345PD87)
